AGORA2 Enhydrobacter aerosaccus ATCC 27094: genome-scale metabolic model of Enhydrobacter aerosaccus ATCC 27094 (version 2.01)
AGORA2 reconstructs the metabolism of human-associated microbes: drafts from KBase/ModelSEED refined with the DEMETER pipeline (Heinken et al. 2023, PMID 36658342).

The model has 1441 reactions, 1284 metabolites and 1069 genes. Metabolites by compartment: cytosol 1048, extracellular space 118, periplasm 118.

Subsystems (reactions, genes):
- Transport, periplasmatic: 242, 0
- Glycerophospholipid metabolism: 159, 26
- Fatty acid synthesis: 151, 125
- Exchange/demand reaction: 122, 122
- Nucleotide interconversion: 43, 62
- Valine, leucine, and isoleucine metabolism: 34, 74
- Glycolysis/gluconeogenesis: 30, 44
- Lipopolysaccharide biosynthesis: 29, 2
- Vitamin B12 metabolism: 27, 20
- Reactions with no subsystem: 26, 17
- Cell wall biosynthesis: 25, 25
- Pentose phosphate pathway: 24, 28
- Citric acid cycle: 22, 23
- Arginine and proline metabolism: 22, 37
- Glycine, serine, alanine, and threonine metabolism: 21, 46
- Glyoxylate and dicarboxylate metabolism: 20, 32
- Folate metabolism: 20, 16
- Ubiquinone and other terpenoid-quinone biosynthesis: 18, 9
- Methionine and cysteine metabolism: 18, 24
- Peptide metabolism: 18, 3
- Terpenoid backbone biosynthesis: 17, 10
- Pyruvate metabolism: 16, 37
- NAD metabolism: 16, 15
- Phenylalanine metabolism: 16, 17
- Fructose and mannose metabolism: 16, 10
- Pyrimidine catabolism: 14, 17
- Starch and sucrose metabolism: 13, 8
- Vitamin B6 metabolism: 12, 10
- Histidine metabolism: 12, 17
- Purine synthesis: 11, 13
- Vitamin B2 metabolism: 11, 9
- Purine catabolism: 10, 14
- CoA synthesis: 10, 15
- Alanine and aspartate metabolism: 10, 19
- Pyrimidine synthesis: 10, 15
- Butanoate metabolism: 9, 38
- Tryptophan metabolism: 9, 17
- Thiamine metabolism: 9, 12
- Glutathione metabolism: 8, 14
- Propanoate metabolism: 8, 37
- Fatty acid oxidation: 8, 14
- Glutamate metabolism: 8, 15
- Heme synthesis: 8, 11
- Pentose and glucuronate interconversions: 7, 4
- Tyrosine metabolism: 7, 15
- Aminosugar metabolism: 7, 13
- Lysine metabolism: 7, 8
- Benzoate degradation: 6, 12
- Urea cycle: 6, 8
- Nitrogen metabolism: 6, 4
- Sulfur metabolism: 6, 24
- Galactose metabolism: 5, 9
- Unassigned: 5, 7
- Beta-alanine metabolism: 4, 5
- Nucleotide salvage pathway: 4, 4
- Biotin metabolism: 4, 6
- Others: 4, 6
- Cholesterol metabolism: 3, 3
- Naphthalene degradation: 3, 1
- Inositol phosphate metabolism: 3, 2
- ROS detoxification: 3, 8
- Polycyclic aromatic hydrocarbon degradation: 2, 1
- Nucleotide sugar metabolism: 2, 4
- tRNA Charging: 2, 4
- Tetrahydrobiopterin metabolism: 2, 2
- Drug metabolism: 2, 0
- Plant polysaccharide degradation: 2, 0
- Carbon fixation pathways in prokaryotes: 1, 33
- Aminobenzoate degradation: 1, 3
- Miscellaneous: 1, 3
- Squalene and cholesterol synthesis: 1, 1
- Biosynthesis of siderophore group nonribosomal peptides: 1, 6
- Oxidative phosphorylation: 1, 2
- Selenoamino acid metabolism: 1, 1